Ligand: BXL2
Organism: Arabidopsis thaliana
Protein name: Probable beta-D-xylosidase 2

Receptors in cell-cell communication lists:
- AT4G13800: listed by PlantPhoneDB; from STRING
- CESA5 (Cellulose synthase A catalytic subunit 5 [UDP-forming]): listed by PlantPhoneDB; from STRING